Pathway: Purine metabolism - Roseitalea porphyridii
KEGG pathway rpod00230
Organism: Roseitalea porphyridii (Prokaryotes > Bacteria > Alphaproteobacteria > Roseitalea)
Projected from a reference pathway through KEGG orthologs, so not all of it need apply to this organism.
Class: Metabolism > Nucleotide metabolism

De novo purine biosynthesis, PRPP + glutamine => IMP (module M00048, complete in this genome):
Step 1: 5-Phospho-alpha-D-ribose 1-diphosphate + L-Glutamine => 5-Phosphoribosylamine. 5-Phosphoribosylamine + Diphosphate + L-Glutamate <=> L-Glutamine + 5-Phospho-alpha-D-ribose 1-diphosphate + H2O (R01072, EC 2.4.2.14). Catalysed by amidophosphoribosyltransferase: E0E05_06425.
Step 2: 5-Phosphoribosylamine => 5'-Phosphoribosylglycinamide. ATP + 5-Phosphoribosylamine + Glycine <=> ADP + Orthophosphate + 5'-Phosphoribosylglycinamide (R04144, EC 6.3.4.13). Catalysed by phosphoribosylamine---glycine ligase: purD (E0E05_04610).
Step 3: 5'-Phosphoribosylglycinamide => 5'-Phosphoribosyl-N-formylglycinamide. 10-Formyltetrahydrofolate + 5'-Phosphoribosylglycinamide <=> Tetrahydrofolate + 5'-Phosphoribosyl-N-formylglycinamide (R04325, EC 2.1.2.2). Catalysed by phosphoribosylglycinamide formyltransferase 1: E0E05_06675.
Step 4: 5'-Phosphoribosyl-N-formylglycinamide => 2-(Formamido)-N1-(5'-phosphoribosyl)acetamidine. ATP + 5'-Phosphoribosyl-N-formylglycinamide + L-Glutamine + H2O <=> ADP + Orthophosphate + 2-(Formamido)-N1-(5'-phosphoribosyl)acetamidine + L-Glutamate (R04463, EC 6.3.5.3). Catalysed by phosphoribosylformylglycinamidine synthase subunit PurS: purS (E0E05_10390); phosphoribosylformylglycinamidine synthase subunit PurQ / glutaminase: purQ (E0E05_10395); phosphoribosylformylglycinamidine synthase subunit PurL: purL (E0E05_10425).
Step 5: 2-(Formamido)-N1-(5'-phosphoribosyl)acetamidine => Aminoimidazole ribotide. ATP + 2-(Formamido)-N1-(5'-phosphoribosyl)acetamidine <=> ADP + Orthophosphate + Aminoimidazole ribotide (R04208, EC 6.3.3.1). Catalysed by phosphoribosylformylglycinamidine cyclo-ligase: E0E05_06680.
Step 6: Aminoimidazole ribotide => 5-Carboxyamino-1-(5-phospho-D-ribosyl)imidazole. ATP + Aminoimidazole ribotide + HCO3- <=> ADP + Orthophosphate + 5-Carboxyamino-1-(5-phospho-D-ribosyl)imidazole (R07404, EC 6.3.4.18). Catalysed by 5-(carboxyamino)imidazole ribonucleotide synthase: E0E05_14635.
Step 7: 5-Carboxyamino-1-(5-phospho-D-ribosyl)imidazole <=> 1-(5-Phospho-D-ribosyl)-5-amino-4-imidazolecarboxylate (R07405, EC 5.4.99.18). Catalysed by 5-(carboxyamino)imidazole ribonucleotide mutase: purE (E0E05_14630).
Step 8: 1-(5-Phospho-D-ribosyl)-5-amino-4-imidazolecarboxylate <=> 1-(5'-Phosphoribosyl)-5-amino-4-(N-succinocarboxamide)-imidazole. ATP + 1-(5-Phospho-D-ribosyl)-5-amino-4-imidazolecarboxylate + L-Aspartate <=> ADP + Orthophosphate + 1-(5'-Phosphoribosyl)-5-amino-4-(N-succinocarboxamide)-imidazole (R04591, EC 6.3.2.6). Catalysed by phosphoribosylaminoimidazole-succinocarboxamide synthase: E0E05_10380.
Step 9: 1-(5'-Phosphoribosyl)-5-amino-4-(N-succinocarboxamide)-imidazole <=> 1-(5'-Phosphoribosyl)-5-amino-4-imidazolecarboxamide. 1-(5'-Phosphoribosyl)-5-amino-4-(N-succinocarboxamide)-imidazole <=> Fumarate + 1-(5'-Phosphoribosyl)-5-amino-4-imidazolecarboxamide (R04559, EC 4.3.2.2). Catalysed by adenylosuccinate lyase: E0E05_10350.
Step 10: 1-(5'-Phosphoribosyl)-5-amino-4-imidazolecarboxamide => 1-(5'-Phosphoribosyl)-5-formamido-4-imidazolecarboxamide. 10-Formyltetrahydrofolate + 1-(5'-Phosphoribosyl)-5-amino-4-imidazolecarboxamide <=> Tetrahydrofolate + 1-(5'-Phosphoribosyl)-5-formamido-4-imidazolecarboxamide (R04560, EC 2.1.2.3). Catalysed by phosphoribosylaminoimidazolecarboxamide formyltransferase / IMP cyclohydrolase: purH (E0E05_17135).
Step 11: 1-(5'-Phosphoribosyl)-5-formamido-4-imidazolecarboxamide <=> IMP. IMP + H2O <=> 1-(5'-Phosphoribosyl)-5-formamido-4-imidazolecarboxamide (R01127, EC 3.5.4.10). Catalysed by phosphoribosylaminoimidazolecarboxamide formyltransferase / IMP cyclohydrolase: purH.

Adenine ribonucleotide degradation, AMP => Urate (module M00958, complete in this genome):
Step 1: AMP => IMP. Reaction R00181. No gene is listed for this step.
Step 2: IMP => Inosine. IMP + H2O <=> Inosine + Orthophosphate (R01126, EC 3.1.3.5). Catalysed by 5'/3'-nucleotidase: surE (E0E05_10535); 5'-nucleotidase / UDP-sugar diphosphatase: E0E05_14695.
Step 3: From the substrate of step 1: AMP => Adenosine. AMP + H2O <=> Adenosine + Orthophosphate (R00183, EC 3.1.3.5). Catalysed by 5'/3'-nucleotidase: surE; 5'-nucleotidase / UDP-sugar diphosphatase: E0E05_14695.
Step 4: Adenosine => Inosine. Adenosine + H2O <=> Inosine + Ammonia (R01560, EC 3.5.4.4). Catalysed by adenosine deaminase: E0E05_01650; purine-nucleoside/S-methyl-5'-thioadenosine phosphorylase / adenosine deaminase: pgeF (E0E05_13700).
Step 5: Inosine <=> Hypoxanthine. Inosine + Orthophosphate <=> Hypoxanthine + alpha-D-Ribose 1-phosphate (R01863, EC 2.4.2.1). Catalysed by purine-nucleoside phosphorylase: E0E05_01670, E0E05_11410; purine-nucleoside/S-methyl-5'-thioadenosine phosphorylase / adenosine deaminase: pgeF.
Step 6: Hypoxanthine => Xanthine. Hypoxanthine + NAD+ + H2O <=> Xanthine + NADH + H+ (R01768, EC 1.17.1.4). Catalysed by xanthine dehydrogenase small subunit: xdhA (E0E05_05175); xanthine dehydrogenase large subunit: xdhB (E0E05_05180).
Step 7: Xanthine => Urate. Xanthine + NAD+ + H2O <=> Urate + NADH + H+ (R02103, EC 1.17.1.4). Catalysed by xanthine dehydrogenase small subunit: xdhA; xanthine dehydrogenase large subunit: xdhB.

Guanine ribonucleotide biosynthesis, IMP => GDP,GTP (module M00050, complete in this genome):
Step 1: IMP => Xanthosine 5'-phosphate. IMP + NAD+ + H2O <=> Xanthosine 5'-phosphate + NADH + H+ (R01130, EC 1.1.1.205). Catalysed by IMP dehydrogenase: guaB (E0E05_04250).
Step 2: Xanthosine 5'-phosphate => GMP. ATP + Xanthosine 5'-phosphate + Ammonia <=> AMP + Diphosphate + GMP (R01230, EC 6.3.5.2). Catalysed by GMP synthase (glutamine-hydrolysing): guaA (E0E05_04290), E0E05_16905, E0E05_02540, E0E05_06875. Alternatively: ATP + Xanthosine 5'-phosphate + L-Glutamine + H2O <=> AMP + Diphosphate + GMP + L-Glutamate (R01231, EC 6.3.5.2). Catalysed by GMP synthase (glutamine-hydrolysing): guaA, E0E05_16905, E0E05_02540, E0E05_06875.
Step 3: GMP <=> GDP. ATP + GMP <=> ADP + GDP (R00332, EC 2.7.4.8). Catalysed by guanylate kinase: E0E05_06550.
Step 4: GDP <=> GTP. ATP + GDP <=> ADP + GTP (R00330, EC 2.7.4.6). Catalysed by nucleoside-diphosphate kinase: E0E05_06605.

Adenine ribonucleotide biosynthesis, IMP => ADP,ATP (module M00049, complete in this genome):
Step 1: IMP => N6-(1,2-Dicarboxyethyl)-AMP. GTP + IMP + L-Aspartate <=> GDP + Orthophosphate + N6-(1,2-Dicarboxyethyl)-AMP (R01135, EC 6.3.4.4). Catalysed by adenylosuccinate synthase: E0E05_14270.
Step 2: N6-(1,2-Dicarboxyethyl)-AMP => AMP. N6-(1,2-Dicarboxyethyl)-AMP <=> Fumarate + AMP (R01083, EC 4.3.2.2). Catalysed by adenylosuccinate lyase: E0E05_10350.
Step 3: AMP <=> ADP. ATP + AMP <=> 2 ADP (R00127, EC 2.7.4.3). Catalysed by adenylate kinase: E0E05_08410.
Step 4: ADP <=> ATP. ATP + NDP <=> ADP + Nucleoside triphosphate (R00331, EC 2.7.4.6). Catalysed by nucleoside-diphosphate kinase: E0E05_06605.

Guanine ribonucleotide degradation, GMP => Urate (module M00959, complete in this genome):
Step 1: GMP => Guanosine. GMP + H2O <=> Guanosine + Orthophosphate (R01227, EC 3.1.3.5). Catalysed by 5'/3'-nucleotidase: surE; 5'-nucleotidase / UDP-sugar diphosphatase: E0E05_14695.
Step 2: Guanosine <=> Guanine. Guanosine + Orthophosphate <=> Guanine + alpha-D-Ribose 1-phosphate (R02147, EC 2.4.2.1). Catalysed by purine-nucleoside phosphorylase: E0E05_01670, E0E05_11410; purine-nucleoside/S-methyl-5'-thioadenosine phosphorylase / adenosine deaminase: pgeF.
Step 3: Guanine => Xanthine. Guanine + H2O <=> Xanthine + Ammonia (R01676, EC 3.5.4.3). Catalysed by guanine deaminase: guaD (E0E05_12770).
Step 4: Xanthine => Urate. Reaction R02103 (xdhA, xdhB), as in step 7 of module M00958.

Deoxyribonucleotide biosynthesis, ADP/GDP/CDP/UDP => dATP/dGTP/dCTP/dUTP (module M00053, partly present):
Step 1: ADP => dADP. dADP + Thioredoxin disulfide + H2O <=> Thioredoxin + ADP (R02017, EC 1.17.4.1). Catalysed by ribonucleoside-diphosphate reductase alpha chain: E0E05_08030.
Step 2: dADP <=> dATP. ATP + dADP <=> ADP + dATP (R01137, EC 2.7.4.6). Catalysed by nucleoside-diphosphate kinase: E0E05_06605.
Step 3: New starting compound: GDP => dGDP. dGDP + Thioredoxin disulfide + H2O <=> GDP + Thioredoxin (R02019, EC 1.17.4.1). Catalysed by ribonucleoside-diphosphate reductase alpha chain: E0E05_08030.
Step 4: dGDP <=> dGTP. ATP + dGDP <=> ADP + dGTP (R01857, EC 2.7.4.6). Catalysed by nucleoside-diphosphate kinase: E0E05_06605.
Step 5: New starting compound: CDP => dCDP. dCDP + Thioredoxin disulfide + H2O <=> Thioredoxin + CDP (R02024, EC 1.17.4.1). Catalysed by ribonucleoside-diphosphate reductase alpha chain: E0E05_08030.
Step 6: dCDP => dCTP. ATP + dCDP <=> ADP + dCTP (R02326, EC 2.7.4.6). Catalysed by nucleoside-diphosphate kinase: E0E05_06605.
Step 7: New starting compound: UDP => dUDP. dUDP + Thioredoxin disulfide + H2O <=> Thioredoxin + UDP (R02018, EC 1.17.4.1). Catalysed by ribonucleoside-diphosphate reductase alpha chain: E0E05_08030.
Step 8: dUDP => dUTP. ATP + dUDP <=> ADP + dUTP (R02331, EC 2.7.4.6). Catalysed by nucleoside-diphosphate kinase: E0E05_06605.

Further reactions:
* 5-Hydroxyisourate => 5-Hydroxy-2-oxo-4-ureido-2,5-dihydro-1H-imidazole-5-carboxylate. 5-Hydroxyisourate + H2O <=> 5-Hydroxy-2-oxo-4-ureido-2,5-dihydro-1H-imidazole-5-carboxylate (R06601, EC 3.5.2.17). Catalysed by 5-hydroxyisourate hydrolase: uraH (E0E05_11720).
* (S)-Allantoin <=> Allantoate. (S)-Allantoin + H2O <=> Allantoate (R02425, EC 3.5.2.5). Catalysed by allantoinase: E0E05_03550; allantoinase: puuE (E0E05_11725).
* D-Ribose 5-phosphate => 5-Phospho-alpha-D-ribose 1-diphosphate. ATP + D-Ribose 5-phosphate <=> AMP + 5-Phospho-alpha-D-ribose 1-diphosphate (R01049, EC 2.7.6.1). Catalysed by ribose-phosphate pyrophosphokinase: E0E05_13715.
* 1-(5'-Phosphoribosyl)-5-amino-4-imidazolecarboxamide <=> 5-Amino-4-imidazolecarboxyamide. 1-(5'-Phosphoribosyl)-5-amino-4-imidazolecarboxamide + Diphosphate <=> 5-Amino-4-imidazolecarboxyamide + 5-Phospho-alpha-D-ribose 1-diphosphate (R04378, EC 2.4.2.7). Catalysed by adenine phosphoribosyltransferase: E0E05_13790.
* AMP => Adenine. AMP + H2O <=> Adenine + D-Ribose 5-phosphate (R00182, EC 3.2.2.4). Catalysed by AMP nucleosidase: E0E05_05670.
* Adenine => Hypoxanthine. Adenine + H2O <=> Hypoxanthine + Ammonia (R01244, EC 3.5.4.2). Catalysed by adenine deaminase: ade (E0E05_07850).
* Hypoxanthine => IMP. IMP + Diphosphate <=> Hypoxanthine + 5-Phospho-alpha-D-ribose 1-diphosphate (R01132, EC 2.4.2.8). Catalysed by hypoxanthine phosphoribosyltransferase: hpt (E0E05_00345).
* Adenine <=> Deoxyadenosine. Deoxyadenosine + Orthophosphate <=> Adenine + 2-Deoxy-D-ribose 1-phosphate (R02557, EC 2.4.2.1). Catalysed by purine-nucleoside phosphorylase: E0E05_01670, E0E05_11410.
* dAMP <=> dADP. ATP + dAMP <=> ADP + dADP (R01547, EC 2.7.4.3). Catalysed by adenylate kinase: E0E05_08410.
* dAMP <=> Deoxyadenosine. dAMP + H2O <=> Deoxyadenosine + Orthophosphate (R02088, EC 3.1.3.5, 3.1.3.89). Catalysed by 5'/3'-nucleotidase: surE; 5'-nucleotidase: E0E05_06300; 5'-nucleotidase / UDP-sugar diphosphatase: E0E05_14695.
* Deoxyadenosine => Deoxyinosine. Deoxyadenosine + H2O <=> Deoxyinosine + Ammonia (R02556, EC 3.5.4.4). Catalysed by adenosine deaminase: E0E05_01650.
* Deoxyinosine <=> Hypoxanthine. Deoxyinosine + Orthophosphate <=> Hypoxanthine + 2-Deoxy-D-ribose 1-phosphate (R02748, EC 2.4.2.1). Catalysed by purine-nucleoside phosphorylase: E0E05_01670, E0E05_11410.
* AMP <=> Adenine. AMP + Diphosphate <=> Adenine + 5-Phospho-alpha-D-ribose 1-diphosphate (R00190, EC 2.4.2.7). Catalysed by adenine phosphoribosyltransferase: E0E05_13790.
* Adenosine <=> Adenine. Adenosine + Orthophosphate <=> Adenine + alpha-D-Ribose 1-phosphate (R01561, EC 2.4.2.1). Catalysed by purine-nucleoside phosphorylase: E0E05_01670, E0E05_11410; purine-nucleoside/S-methyl-5'-thioadenosine phosphorylase / adenosine deaminase: pgeF.
* Xanthine => Xanthosine 5'-phosphate. Xanthosine 5'-phosphate + Diphosphate <=> Xanthine + 5-Phospho-alpha-D-ribose 1-diphosphate (R02142, EC 2.4.2.22, 2.4.2.8). Catalysed by hypoxanthine phosphoribosyltransferase: hpt; xanthine phosphoribosyltransferase: E0E05_08050.
* Xanthosine 5'-phosphate => Xanthosine. Xanthosine 5'-phosphate + H2O <=> Xanthosine + Orthophosphate (R02719, EC 3.1.3.5). Catalysed by 5'/3'-nucleotidase: surE; 5'-nucleotidase / UDP-sugar diphosphatase: E0E05_14695.
* Xanthosine <=> Xanthine. Xanthosine + Orthophosphate <=> Xanthine + alpha-D-Ribose 1-phosphate (R02297, EC 2.4.2.1). Catalysed by purine-nucleoside phosphorylase: E0E05_01670, E0E05_11410.
* Allantoate => (S)-Ureidoglycine. Allantoate + H2O <=> (S)-Ureidoglycine + Ammonia + CO2 (R02423, EC 3.5.3.9). Catalysed by allantoate deiminase: E0E05_15105.
* (S)-Ureidoglycine => (S)-Ureidoglycolate. (S)-Ureidoglycine + H2O <=> (S)-Ureidoglycolate + Ammonia (R05554, EC 3.5.3.26). Catalysed by (S)-ureidoglycine aminohydrolase: E0E05_17035.
* (S)-Ureidoglycolate <=> Urea + Glyoxylate. (S)-Ureidoglycolate <=> Glyoxylate + Urea (R00776, EC 4.3.2.3). Catalysed by ureidoglycolate lyase: E0E05_06120.
* Urea => HCO3- + Ammonia. Urea + 2 H2O <=> HCO3- + 2 Ammonia (R13420, EC 3.5.1.5). Catalysed by urease subunit alpha: ureC (E0E05_12150); urease subunit beta: E0E05_12120; urease subunit gamma: E0E05_12110.
* ATP => AMP. ATP + H2O <=> AMP + Diphosphate (R00087, EC 3.6.1.9). Catalysed by nucleoside triphosphate diphosphatase: E0E05_08965.
* ATP => 3',5'-Cyclic AMP. ATP <=> 3',5'-Cyclic AMP + Diphosphate (R00089, EC 4.6.1.1). Catalysed by adenylate cyclase: E0E05_13465, E0E05_04200.
* Guanine => GMP. GMP + Diphosphate <=> Guanine + 5-Phospho-alpha-D-ribose 1-diphosphate (R01229, EC 2.4.2.22, 2.4.2.8). Catalysed by hypoxanthine phosphoribosyltransferase: hpt; xanthine phosphoribosyltransferase: E0E05_08050.
* dGTP => dGMP. dGTP + H2O <=> dGMP + Diphosphate (R01855, EC 3.6.1.-). Catalysed by XTP/dITP diphosphohydrolase: rdgB (E0E05_01560).
* dGMP <=> Deoxyguanosine. dGMP + H2O <=> Deoxyguanosine + Orthophosphate (R01968, EC 3.1.3.5, 3.1.3.89). Catalysed by 5'/3'-nucleotidase: surE; 5'-nucleotidase: E0E05_06300; 5'-nucleotidase / UDP-sugar diphosphatase: E0E05_14695.
* dGMP <=> dGDP. ATP + dGMP <=> ADP + dGDP (R02090, EC 2.7.4.8). Catalysed by guanylate kinase: E0E05_06550.
* N6-Succino-2-amino-2'-deoxyadenylate => dZMP. N6-Succino-2-amino-2'-deoxyadenylate <=> dZMP + Fumarate (R12851, EC 4.3.2.2). Catalysed by adenylosuccinate lyase: E0E05_10350.
* dZMP => dZDP. dZMP + ATP <=> dZDP + ADP (R12852, EC 2.7.4.8). Catalysed by guanylate kinase: E0E05_06550.
* dZDP => dZTP. dZDP + ATP <=> dZTP + ADP (R12853, EC 2.7.4.6). Catalysed by nucleoside-diphosphate kinase: E0E05_06605.
* Deoxyguanosine <=> Guanine. Deoxyguanosine + Orthophosphate <=> Guanine + 2-Deoxy-D-ribose 1-phosphate (R01969, EC 2.4.2.1). Catalysed by purine-nucleoside phosphorylase: E0E05_01670, E0E05_11410.
* dGTP => Deoxyguanosine. dGTP + H2O <=> Deoxyguanosine + Triphosphate (R01856, EC 3.1.5.1). Catalysed by dGTPase: E0E05_10590.
* GTP => GMP. GTP + H2O <=> GMP + Diphosphate (R00426, EC 3.6.1.9). Catalysed by nucleoside triphosphate diphosphatase: E0E05_08965.
* GTP => Guanosine 3'-diphosphate 5'-triphosphate. ATP + GTP <=> AMP + Guanosine 3'-diphosphate 5'-triphosphate (R00429, EC 2.7.6.5). Catalysed by GTP diphosphokinase / guanosine-3',5'-bis(diphosphate) 3'-diphosphatase: E0E05_06205, E0E05_12115.
* Guanosine 3'-diphosphate 5'-triphosphate <=> Guanosine 3',5'-bis(diphosphate). Guanosine 3'-diphosphate 5'-triphosphate + H2O <=> Guanosine 3',5'-bis(diphosphate) + Orthophosphate (R03409, EC 3.6.1.11, 3.6.1.40). Catalysed by exopolyphosphatase / guanosine-5'-triphosphate,3'-diphosphate pyrophosphatase: E0E05_04225, ppx (E0E05_06705).
* Guanosine 3',5'-bis(diphosphate) <=> GDP. Guanosine 3',5'-bis(diphosphate) + H2O <=> GDP + Diphosphate (R00336, EC 3.1.7.2). Catalysed by GTP diphosphokinase / guanosine-3',5'-bis(diphosphate) 3'-diphosphatase: E0E05_06205, E0E05_12115.
* GTP => 3',5'-Cyclic GMP. GTP <=> 3',5'-Cyclic GMP + Diphosphate (R00434, EC 4.6.1.1). Catalysed by adenylate cyclase: E0E05_13465, E0E05_04200.
* IDP <=> ITP. ATP + IDP <=> ADP + ITP (R00722, EC 2.7.4.6). Catalysed by nucleoside-diphosphate kinase: E0E05_06605.
* ITP => IMP. ITP + H2O <=> IMP + Diphosphate (R00720, EC 3.6.1.66). Catalysed by XTP/dITP diphosphohydrolase: rdgB; nucleoside triphosphate diphosphatase: E0E05_08965.
* alpha-D-Ribose 1-phosphate <=> D-Ribose 5-phosphate (R01057, EC 5.4.2.2, 5.4.2.7). Catalysed by phosphopentomutase: E0E05_03245; phosphomannomutase / phosphoglucomutase: E0E05_05215.
* XTP => Xanthosine 5'-phosphate. XTP + H2O <=> Xanthosine 5'-phosphate + Diphosphate (R02720, EC 3.6.1.66). Catalysed by XTP/dITP diphosphohydrolase: rdgB.
* dIDP <=> dITP. ATP + dIDP <=> ADP + dITP (R03530, EC 2.7.4.6). Catalysed by nucleoside-diphosphate kinase: E0E05_06605.
* dITP => 2'-Deoxyinosine 5'-phosphate. dITP + H2O <=> 2'-Deoxyinosine 5'-phosphate + Diphosphate (R03531, EC 3.6.1.66). Catalysed by XTP/dITP diphosphohydrolase: rdgB.
* 2',3'-Cyclic AMP => 3'-AMP. 2',3'-Cyclic AMP + H2O <=> 3'-AMP (R03537, EC 3.1.4.16). Catalysed by 2',3'-cyclic-nucleotide 2'-phosphodiesterase: E0E05_14430.
* 3'-AMP => Adenosine. 3'-AMP + H2O <=> Adenosine + Orthophosphate (R01562, EC 3.1.3.6). Catalysed by 5'/3'-nucleotidase: surE.
* 2',3'-Cyclic GMP => Guanosine 3'-phosphate. 2',3'-Cyclic GMP + H2O <=> Guanosine 3'-phosphate (R05135, EC 3.1.4.16). Catalysed by 2',3'-cyclic-nucleotide 2'-phosphodiesterase: E0E05_14430.
* Guanosine 3'-phosphate => Guanosine. Guanosine 3'-phosphate + H2O <=> Guanosine + Orthophosphate (R02148, EC 3.1.3.6). Catalysed by 5'/3'-nucleotidase: surE.
* Sulfate => Adenylyl sulfate. ATP + Sulfate <=> Diphosphate + Adenylyl sulfate (R00529, EC 2.7.7.4). Catalysed by bifunctional enzyme CysN/CysC: cysN (E0E05_05195); sulfate adenylyltransferase subunit 2: cysD (E0E05_05190).
* Adenylyl sulfate => 3'-Phosphoadenylyl sulfate. ATP + Adenylyl sulfate <=> ADP + 3'-Phosphoadenylyl sulfate (R00509, EC 2.7.1.25). Catalysed by bifunctional enzyme CysN/CysC: cysN.

Modules complete in this genome:
* De novo purine biosynthesis, PRPP + glutamine => IMP (M00048)
* Adenine ribonucleotide biosynthesis, IMP => ADP,ATP (M00049)
* Guanine ribonucleotide biosynthesis, IMP => GDP,GTP (M00050)
* PRPP biosynthesis, ribose-5P => PRPP (M00005)
* Guanine ribonucleotide degradation, GMP => Urate (M00959)
* Adenine ribonucleotide degradation, AMP => Urate (M00958)
